Clusters of the STRING functional association network
Organism: Monosiga brevicollis
Each line gives the genes, then the name.

A9UPA6_MONBE, A9UPK5_MONBE, A9UPV1_MONBE, A9UR18_MONBE, A9URX5_MONBE, A9UTM7_MONBE, A9UUN2_MONBE, A9V0A9_MONBE, A9V0S6_MONBE, A9V1V5_MONBE, A9V1W0_MONBE, A9V2Q9_MONBE, A9V3G5_MONBE, A9V6I9_MONBE, A9V8P3_MONBE, A9VEP3_MONBE -> Mixed, incl. Ezrin/radixin/moesin, and Regulation of ARF protein signal transduction
A9UPA6_MONBE, A9UPK5_MONBE, A9URX5_MONBE, A9UUN2_MONBE, A9V0A9_MONBE, A9V0S6_MONBE, A9V1V5_MONBE, A9V2Q9_MONBE, A9V3G5_MONBE, A9V8P3_MONBE, A9VEP3_MONBE -> Ezrin/radixin/moesin, and Regulation of ARF protein signal transduction
A9UPA6_MONBE, A9UPK5_MONBE, A9URX5_MONBE, A9V1V5_MONBE, A9V2Q9_MONBE -> ERM family, FERM domain C-lobe, and Regulation of phosphatidylinositol 3-kinase signaling
A9UPE9_MONBE, A9UQ81_MONBE, MBCDH7, A9UT99_MONBE, A9UTA0_MONBE, A9UU48_MONBE, A9UWD0_MONBE, A9UWT0_MONBE, A9UWV9_MONBE, A9V111_MONBE, A9V180_MONBE, A9V1B7_MONBE, A9V3P2_MONBE, A9V5N2_MONBE, A9V6E9_MONBE, A9VBB8_MONBE -> Mixed, incl. Glycoprotein complex, and Cell fate commitment
A9UPE9_MONBE, A9UQ81_MONBE, MBCDH7, A9UT99_MONBE, A9UTA0_MONBE, A9UWT0_MONBE, A9V111_MONBE, A9V180_MONBE, A9V1B7_MONBE, A9V3P2_MONBE, A9V5N2_MONBE -> Mixed, incl. Glycoprotein complex, and Sarcoglycan complex subunit protein
A9UQ81_MONBE, MBCDH7, A9UT99_MONBE, A9UTA0_MONBE, A9V111_MONBE, A9V1B7_MONBE -> Mixed, incl. Sarcoglycan complex subunit protein, and Glycoprotein complex
A9UPE9_MONBE, A9UWT0_MONBE, A9V180_MONBE, A9V3P2_MONBE, A9V5N2_MONBE -> Mixed, incl. Glycoprotein complex, and Translation initiation factor, beta propellor-like domain
A9UP63_MONBE, A9UPN1_MONBE, A9UQ92_MONBE, A9URU7_MONBE, A9USR0_MONBE, A9UTH1_MONBE, A9UTH2_MONBE, A9UUF1_MONBE, A9V0G9_MONBE, A9V0K2_MONBE, A9V0R5_MONBE, A9V1P2_MONBE, A9V2F3_MONBE, A9V3M4_MONBE, A9V6X3_MONBE, A9V6X6_MONBE, A9V950_MONBE, A9V9A2_MONBE, A9VD02_MONBE -> Mixed, incl. Smooth Muscle Contraction, and Myosin II complex
A9UNL4_MONBE, A9UNP0_MONBE, A9UNW5_MONBE, A9UQG5_MONBE, A9URI0_MONBE, A9URJ2_MONBE, A9USA2_MONBE, A9USX3_MONBE, A9UUN6_MONBE, A9UUV8_MONBE, A9UV61_MONBE, A9UV75_MONBE, A9UVL2_MONBE, A9UY51_MONBE, A9UYW0_MONBE, A9UZE5_MONBE, A9V1D6_MONBE, A9V2M3_MONBE, A9V2M4_MONBE, A9V2Z0_MONBE, A9V314_MONBE, A9V328_MONBE, A9V620_MONBE, A9V7H2_MONBE, A9VAY5_MONBE, A9VBN4_MONBE, A9VDM9_MONBE -> Carboxyterminal post-translational modifications of tubulin, and Lymphocyte activation
A9UNL4_MONBE, A9UNP0_MONBE, A9USA2_MONBE, A9USX3_MONBE, A9UUN6_MONBE, A9UUV8_MONBE, A9UV75_MONBE, A9UZE5_MONBE, A9V2M3_MONBE, A9V2M4_MONBE, A9V2Z0_MONBE, A9V328_MONBE, A9V7H2_MONBE, A9VBN4_MONBE -> Carboxyterminal post-translational modifications of tubulin, and Protein processing
A9USX3_MONBE, A9UUV8_MONBE, A9UV75_MONBE, A9UZE5_MONBE, A9V2M3_MONBE, A9V2Z0_MONBE, A9V328_MONBE, A9V7H2_MONBE -> Tubulin-glutamic acid ligase activity, and Protein deglutamylation
A9UP63_MONBE, A9UPN1_MONBE, A9URU7_MONBE, A9USR0_MONBE, A9V0K2_MONBE, A9V0R5_MONBE, A9V1P2_MONBE, A9V6X3_MONBE, A9V6X6_MONBE, A9V9A2_MONBE, A9VD02_MONBE -> Myosin II complex, and Ca2+ insensitive EF hand
A9UQG5_MONBE, A9URI0_MONBE, A9URJ2_MONBE, A9UV61_MONBE, A9UVL2_MONBE, A9UY51_MONBE, A9V314_MONBE, A9V620_MONBE, A9VAY5_MONBE, A9VDM9_MONBE -> Carboxyterminal post-translational modifications of tubulin, and Lymphocyte activation
A9URJ2_MONBE, A9UV61_MONBE, A9UY51_MONBE, A9V314_MONBE, A9VDM9_MONBE -> Carboxyterminal post-translational modifications of tubulin
A9UNS8_MONBE, A9UQG4_MONBE, A9UQK6_MONBE, A9URX8_MONBE, A9USQ8_MONBE, A9UTP5_MONBE, A9UW41_MONBE, A9UWR9_MONBE, A9UWY4_MONBE, A9UZV2_MONBE, A9UZZ2_MONBE, A9V1V8_MONBE, A9V2S1_MONBE, A9VCM1_MONBE -> Mixed, incl. Inositol metabolic process, and LIM domain
A9UQG4_MONBE, A9URX8_MONBE, A9UWR9_MONBE, A9UZZ2_MONBE, A9V1V8_MONBE -> Inositol metabolic process, and Inositol monophosphatase-like
A9USQ8_MONBE, A9UW41_MONBE, A9UZV2_MONBE, A9V2S1_MONBE, A9VCM1_MONBE -> LIM domain, and Alanine racemase, N-terminal
A9UP63_MONBE, A9USR0_MONBE, A9V0K2_MONBE, A9V6X6_MONBE, A9VD02_MONBE -> Myosin II complex, and Dynein axonemal particle
A9UP06_MONBE, A9UP92_MONBE, A9UQ55_MONBE, A9URM1_MONBE, A9UUD1_MONBE, A9UVH3_MONBE, A9UVK4_MONBE, A9UZW1_MONBE, A9V1V3_MONBE, A9V336_MONBE, A9V4U4_MONBE, A9V566_MONBE, A9V6C3_MONBE, A9V8A2_MONBE, A9V910_MONBE, A9VA38_MONBE, A9VA45_MONBE -> Mixed, incl. YaeB-like, and Cytochrome b5-like Heme/Steroid binding domain
A9UP92_MONBE, A9UVH3_MONBE, A9V1V3_MONBE, A9V336_MONBE, A9V4U4_MONBE, A9V910_MONBE -> Mixed, incl. YaeB-like, and Cytoplasmic stress granule
A9UP06_MONBE, A9UQ55_MONBE, A9URM1_MONBE, A9UVK4_MONBE, A9UZW1_MONBE, A9V566_MONBE -> Mixed, incl. Cytochrome b5-like Heme/Steroid binding domain, and DNA catabolic process, endonucleolytic
A9UNJ6_MONBE, Mbre_AMMECR1, A9UQA4_MONBE, A9UQA5_MONBE, A9UQG3_MONBE, A9UQY2_MONBE, A9UR15_MONBE, A9URC3_MONBE, A9URS3_MONBE, A9USH5_MONBE, A9USX7_MONBE, A9UTG8_MONBE, A9UU16_MONBE, A9UUJ9_MONBE, A9UUX7_MONBE, A9UV99_MONBE, A9UXW5_MONBE, A9UY23_MONBE, A9UY71_MONBE, A9UYQ8_MONBE, A9UYW7_MONBE, A9UZ03_MONBE, A9UZR5_MONBE, A9UZX1_MONBE, A9V0E5_MONBE, A9V188_MONBE, A9V1Z2_MONBE, A9V2A4_MONBE, A9V2V2_MONBE, A9V513_MONBE, A9V639_MONBE, A9V695_MONBE, A9V7U2_MONBE, A9V8Y0_MONBE, A9V8Z2_MONBE, A9V969_MONBE, A9V9T0_MONBE, A9VA16_MONBE, A9VAQ6_MONBE, A9VBU3_MONBE, A9VC21_MONBE, A9VC37_MONBE, A9VC45_MONBE, A9VC91_MONBE, A9VCE5_MONBE, A9VD92_MONBE -> Mixed, incl. Lipid localization, and Endoplasmic reticulum tubular network
Mbre_AMMECR1, A9UQG3_MONBE, A9UQY2_MONBE, A9USX7_MONBE, A9UTG8_MONBE, A9UUJ9_MONBE, A9UUX7_MONBE, A9UXW5_MONBE, A9UY23_MONBE, A9UYQ8_MONBE, A9UZR5_MONBE, A9V0E5_MONBE, A9V1Z2_MONBE, A9V2A4_MONBE, A9V2V2_MONBE, A9V639_MONBE, A9V8Y0_MONBE, A9V8Z2_MONBE, A9V969_MONBE, A9VA16_MONBE, A9VAQ6_MONBE, A9VBU3_MONBE, A9VC37_MONBE, A9VC45_MONBE, A9VC91_MONBE, A9VCE5_MONBE, A9VD92_MONBE -> Mixed, incl. Endoplasmic reticulum tubular network, and Acyl chain remodelling of PC
A9UQG3_MONBE, A9UTG8_MONBE, A9UUJ9_MONBE, A9UUX7_MONBE, A9UXW5_MONBE, A9UY23_MONBE, A9UYQ8_MONBE, A9UZR5_MONBE, A9V0E5_MONBE, A9V1Z2_MONBE, A9V2A4_MONBE, A9V2V2_MONBE, A9V639_MONBE, A9V8Y0_MONBE, A9V8Z2_MONBE, A9VAQ6_MONBE, A9VBU3_MONBE, A9VC91_MONBE, A9VD92_MONBE -> Mixed, incl. Endoplasmic reticulum tubular network, and Acyl chain remodelling of PC
A9UUJ9_MONBE, A9UUX7_MONBE, A9UXW5_MONBE, A9UYQ8_MONBE, A9UZR5_MONBE, A9V0E5_MONBE, A9V1Z2_MONBE, A9V2A4_MONBE, A9V2V2_MONBE, A9V8Y0_MONBE, A9VBU3_MONBE -> Mixed, incl. Endoplasmic reticulum tubular network, and Lipid storage
A9UUX7_MONBE, A9UZR5_MONBE, A9V2A4_MONBE, A9V2V2_MONBE, A9VBU3_MONBE -> Endoplasmic reticulum tubular network, and Lipid storage
A9UQG3_MONBE, A9UTG8_MONBE, A9UY23_MONBE, A9V639_MONBE, A9VAQ6_MONBE, A9VC91_MONBE -> Mixed, incl. Lysosome organization, and Protein teg/CotR-like
Mbre_AMMECR1, A9UQY2_MONBE, A9USX7_MONBE, A9V969_MONBE, A9VC37_MONBE, A9VC45_MONBE, A9VCE5_MONBE -> Mixed, incl. X-domain of DnaJ-containing, and Response to heat
A9UNJ6_MONBE, A9UQA4_MONBE, A9UQA5_MONBE, A9UR15_MONBE, A9URC3_MONBE, A9URS3_MONBE, A9USH5_MONBE, A9UU16_MONBE, A9UV99_MONBE, A9UY71_MONBE, A9UYW7_MONBE, A9UZ03_MONBE, A9UZX1_MONBE, A9V188_MONBE, A9V513_MONBE, A9V695_MONBE, A9V7U2_MONBE, A9V9T0_MONBE, A9VC21_MONBE -> Mixed, incl. Perinuclear endoplasmic reticulum, and Putative GTP-ase activating proteins for the small GTPase, ARF
A9UQA4_MONBE, A9UQA5_MONBE, A9URS3_MONBE, A9UU16_MONBE, A9UV99_MONBE, A9UYW7_MONBE, A9UZX1_MONBE, A9V188_MONBE, A9V513_MONBE, A9V695_MONBE, A9V7U2_MONBE, A9V9T0_MONBE -> Mixed, incl. Perinuclear endoplasmic reticulum, and START domain
A9UQA4_MONBE, A9UQA5_MONBE, A9UU16_MONBE, A9V188_MONBE, A9V513_MONBE, A9V7U2_MONBE -> Perinuclear endoplasmic reticulum, and PapD-like superfamily
A9UNJ6_MONBE, A9UR15_MONBE, A9URC3_MONBE, A9USH5_MONBE, A9UY71_MONBE, A9UZ03_MONBE, A9VC21_MONBE -> Putative GTP-ase activating proteins for the small GTPase, ARF, and Kinesin-associated
A9UPM4_MONBE, A9UQC3_MONBE, A9UR02_MONBE, A9USN8_MONBE, A9UUJ0_MONBE, A9UVY9_MONBE, A9UW44_MONBE, A9UX51_MONBE, A9UY81_MONBE, A9UYL7_MONBE, A9UZN8_MONBE, A9V1B1_MONBE, A9V1D0_MONBE, A9V1D8_MONBE, A9V2B8_MONBE, A9V2L4_MONBE, A9V448_MONBE, A9V5A3_MONBE, A9V5U7_MONBE, A9V6N8_MONBE, A9V6Z2_MONBE, A9V742_MONBE, A9V796_MONBE, A9V8K9_MONBE, A9V9F1_MONBE, A9VA55_MONBE, A9VAD8_MONBE, A9VB26_MONBE, A9VB39_MONBE, A9VCA5_MONBE, A9VDC4_MONBE, A9VDL7_MONBE -> Mixed, incl. 2-oxoglutarate-dependent dioxygenase activity, and KSRP (KHSRP) binds and destabilizes mRNA
A9UQC3_MONBE, A9UR02_MONBE, A9USN8_MONBE, A9UVY9_MONBE, A9UW44_MONBE, A9UY81_MONBE, A9UYL7_MONBE, A9UZN8_MONBE, A9V1B1_MONBE, A9V1D0_MONBE, A9V1D8_MONBE, A9V2B8_MONBE, A9V2L4_MONBE, A9V448_MONBE, A9V5A3_MONBE, A9V5U7_MONBE, A9V6N8_MONBE, A9V6Z2_MONBE, A9V796_MONBE, A9V9F1_MONBE, A9VA55_MONBE, A9VB26_MONBE, A9VB39_MONBE, A9VCA5_MONBE, A9VDL7_MONBE -> 2-oxoglutarate-dependent dioxygenase activity, and KSRP (KHSRP) binds and destabilizes mRNA
A9UR02_MONBE, A9UW44_MONBE, A9UY81_MONBE, A9UYL7_MONBE, A9UZN8_MONBE, A9V1B1_MONBE, A9V2L4_MONBE, A9V5U7_MONBE, A9V6N8_MONBE, A9V796_MONBE, A9VCA5_MONBE -> Demethylation, and Alpha-ketoglutarate-dependent dioxygenase AlkB-like
A9UR02_MONBE, A9UY81_MONBE, A9UZN8_MONBE, A9V5U7_MONBE, A9VCA5_MONBE -> Mixed, incl. Positive regulation of translational termination, and JmjN domain
A9UQC3_MONBE, A9UVY9_MONBE, A9V1D0_MONBE, A9V2B8_MONBE, A9V448_MONBE, A9V6Z2_MONBE, A9V9F1_MONBE, A9VA55_MONBE, A9VB26_MONBE, A9VB39_MONBE, A9VDL7_MONBE -> Mixed, incl. KSRP (KHSRP) binds and destabilizes mRNA, and Lysine-acetylated histone binding
A9UQC3_MONBE, A9UVY9_MONBE, A9V1D0_MONBE, A9V448_MONBE, A9V9F1_MONBE -> Lysine-acetylated histone binding, and Phagocytosis
A9UPM4_MONBE, A9UUJ0_MONBE, A9UX51_MONBE, A9V742_MONBE, A9V8K9_MONBE, A9VAD8_MONBE, A9VDC4_MONBE -> Peptidase C26, and TBC/RABGAPs
A9UQ92_MONBE, A9UTH1_MONBE, A9UTH2_MONBE, A9V2F3_MONBE, A9V3M4_MONBE -> Smooth Muscle Contraction
